Polypeptide chain elongation in Malassezia restricta CBS 7877

Class: Protein biosynthesis. Proteins placed by automatic annotation (unreviewed entries).

Member. Genes: tef3_2 (DNF11_1040, A0A3G2S200)
  ATP + H2O = ADP + phosphate + H(+) [RHEA:13065]
Other members. Genes: MEF1 (DNF11_3570, A0A3G2S9L2)
